Peroxisome - Halarcobacter anaerophilus
KEGG pathway aana04146
Organism: Halarcobacter anaerophilus (Prokaryotes > Bacteria > Campylobacterota > Halarcobacter)
Derived from the reference map by orthology, which does not show that the pathway is active here.
Class: Cellular Processes > Transport and catabolism

## Genes
- AANAER_2555: PhyH family dioxygenase [K00477; EC 1.14.11.18]
- icd (AANAER_1734): isocitrate dehydrogenase, monomeric [K00031; EC 1.1.1.42]
- sodB (AANAER_1740): superoxide dismutase (Fe) [K04564; EC 1.15.1.1]
